Pentose phosphate pathway in Thiocystis violascens DSM 198

Class: Carbohydrate degradation. Proteins placed by automatic annotation (unreviewed entries).

Sub-pathway: D-ribose 5-phosphate from D-ribulose 5-phosphate (non-oxidative stage)
Step 1 of 1: ribose-5-phosphate isomerase (EC 5.3.1.6). Genes: rpiA (Thivi_4240, I3YGD5)
  aldehydo-D-ribose 5-phosphate = D-ribulose 5-phosphate [RHEA:14657]

Sub-pathway: D-glyceraldehyde 3-phosphate and beta-D-fructose 6-phosphate from D-ribose 5-phosphate and D-xylulose 5-phosphate (non-oxidative stage)
Step 2 of 3: transaldolase (EC 2.2.1.2). Genes: tal (Thivi_2932, I3YCW4)
  D-sedoheptulose 7-phosphate + D-glyceraldehyde 3-phosphate = D-erythrose 4-phosphate + beta-D-fructose 6-phosphate [RHEA:17053]

Sub-pathway: D-ribulose 5-phosphate from D-glucose 6-phosphate (oxidative stage)
Step 1 of 3: glucose-6-phosphate dehydrogenase (NADP(+)) (EC 1.1.1.49); glucose-6-phosphate dehydrogenase [NAD(P)(+)] (EC 1.1.1.363). Genes: zwf (Thivi_0103, I3Y5C0)
  D-glucose 6-phosphate + NADP(+) = 6-phospho-D-glucono-1,5-lactone + NADPH + H(+) [RHEA:15841]
Step 2 of 3: 6-phosphogluconolactonase (EC 3.1.1.31). Genes: pgl (Thivi_4357, I3YGP8)
  6-phospho-D-glucono-1,5-lactone + H2O = 6-phospho-D-gluconate + H(+) [RHEA:12556]

Not placed at a step:
Other members. Genes: Thivi_4625 (I3YHE8)
